Two-component system - Rubrobacter radiotolerans
KEGG pathway rrd02020
Organism: Rubrobacter radiotolerans (Prokaryotes > Bacteria > Actinomycetota > Rubrobacter)
Projected from a reference pathway through KEGG orthologs, so not all of it need apply to this organism.
Class: Environmental Information Processing > Signal transduction

## Interactions and regulation (reference wiring, genes placed by orthology)
  Key: -> activation, -| inhibition, => induced expression, =| repressed expression, --- binding, -+- dissociation, ..> indirect effect, -/- lost interaction, ... state change.
  RradSPS_2451 [phoB1] => RradSPS_0325 [phoD]

## Genes
  RradSPS_2451: Response regulators consisting of a CheY-like receiver domain and a winged-helix DNA-binding domain [K07658]
  RradSPS_0325: Phosphodiesterase/alkaline phosphatase D [K01113; EC 3.1.3.1]
  RradSPS_0701: Phosphate ABC transporter, phosphate-binding protein PstS [K02040]
  RradSPS_2247: Trypsin-like serine proteases typically periplasmic [K04771; EC 3.4.21.107]
  RradSPS_2404: Trypsin-like peptidase domain [K04771; EC 3.4.21.107]
  RradSPS_1403: RNA polymerase sigma factor, FliA/WhiG family [K02405]
  RradSPS_1072: hypothetical protein [K07793]
  RradSPS_1071: Tripartite tricarboxylate transporter TctB family [K07794]
  RradSPS_1070: hypothetical protein [K07795]
  RradSPS_0250: Response regulators consisting of a CheY-like receiver domain and a winged-helix DNA-binding domain [K07669]
  RradSPS_0001: DnaA: chromosomal replication initiator protein DnaA [K02313]
  RradSPS_2906: hypothetical protein [K14205; EC 2.3.2.3]
  RradSPS_0266: D-alanyl-D-alanine carboxypeptidase [K07260; EC 3.4.17.14]
  RradSPS_2252: Citrate lyase beta subunit [K01644; EC 4.1.3.34]
  RradSPS_1125: ATP:dephospho-CoA triphosphoribosyl transferase [K05966; EC 2.4.2.52]
  RradSPS_1100: Malic enzyme [K00027; EC 1.1.1.38]
  RradSPS_0573: narG: nitrate reductase, alpha subunit [K00370; EC 1.7.5.1, 1.7.99.-]
  RradSPS_0574: narH: nitrate reductase, beta subunit [K00371; EC 1.7.5.1, 1.7.99.-]
  RradSPS_0576: narI: respiratory nitrate reductase, gamma subunit [K00374; EC 1.7.5.1, 1.7.99.-]
  RradSPS_0575: narJ: nitrate reductase molybdenum cofactor assembly chaperone [K00373]
  RradSPS_1120: GlnA: glutamine synthetase, type I [K01915; EC 6.3.1.2]
  RradSPS_2751: Glutamine synthetase [K01915; EC 6.3.1.2]
  RradSPS_1714: 3-oxoacid CoA-transferase, A subunit [K01034; EC 2.8.3.8, 2.8.3.9]
  RradSPS_0424: AcCoA-C-Actrans: acetyl-CoA C-acetyltransferase [K00626; EC 2.3.1.9]
  RradSPS_0604: AcCoA-C-Actrans: acetyl-CoA C-acetyltransferase [K00626; EC 2.3.1.9]
  RradSPS_0855: prepilin-type N-terminal cleavage/methylation domain [K02650]
  RradSPS_2003: prepilin-type N-terminal cleavage/methylation domain [K02650]
  RradSPS_0190: Cyclic nucleotide-binding domain [K10914]
  RradSPS_1193: cAMP-binding proteins - catabolite gene activator and regulatory subunit of cAMP-dependent protein kinase [K10914]
  RradSPS_2440: cAMP-binding proteins - catabolite gene activator and regulatory subunit of cAMP-dependent protein kinase [K10914]
  RradSPS_2480: cAMP-binding proteins - catabolite gene activator and regulatory subunit of cAMP-dependent protein kinase [K10914]
  RradSPS_0891: glutaminase A [K01425; EC 3.5.1.2]
  RradSPS_0290: Bacterial Cytochrome Ubiquinol Oxidase [K00425; EC 7.1.1.7]
  RradSPS_1346: Cytochrome bd-type quinol oxidase subunit 1 [K00425; EC 7.1.1.7]
  RradSPS_3068: Cytochrome bd-type quinol oxidase subunit 1 [K00425; EC 7.1.1.7]
  RradSPS_1347: Cytochrome bd-type quinol oxidase subunit 2 [K00426; EC 7.1.1.7]
  RradSPS_3067: cydB: cytochrome d ubiquinol oxidase, subunit II [K00426; EC 7.1.1.7]
  RradSPS_1863: Protein-tyrosine-phosphatase [K25307; EC 3.1.3.48]
